# MPL
Organism: Sus scrofa

Ligands in cell-cell communication lists:
THPO (Thrombopoietin (Fragment)): listed by ConnectomeDB2025; inferred from the human pair; PMID 37633268